Nitrotoluene degradation - Romboutsia ilealis
KEGG pathway ril00633
Organism: Romboutsia ilealis (Prokaryotes > Bacteria > Clostridia > Romboutsia)
The steps and any description are KEGG's general ones. This genome's genes are matched to them by orthology.
Only part of this genome's gene assignments is listed here.
Class: Metabolism > Xenobiotics biodegradation and metabolism

## Reactions
* 2,4-Diamino-6-nitrotoluene <=> 2,4-Diamino-6-hydroxylaminotoluene (R08034, EC 1.2.7.4). Catalysed by anaerobic carbon-monoxide dehydrogenase catalytic subunit: CRIB_2171.
